Tyrosine metabolism - Rhizoctonia solani
KEGG pathway rsx00350
Organism: Rhizoctonia solani (Eukaryotes > Fungi > Basidiomycetes > Agaricomycetes)
Genes are placed on KEGG's reference pathway by orthology. The organism may not use every step.
Only part of this genome's gene assignments is listed here.
Class: Metabolism > Amino acid metabolism

Catecholamine biosynthesis, tyrosine => dopamine => noradrenaline => adrenaline (module M00042, partly present):
(1) L-Tyrosine => 3,4-Dihydroxy-L-phenylalanine. L-Tyrosine + Oxygen <=> 3,4-Dihydroxy-L-phenylalanine + H2O (R00731, EC 1.14.18.1). Catalysed by tyrosinase: RhiXN_01179, RhiXN_01663, RhiXN_02269, RhiXN_02296, RhiXN_02337, RhiXN_05404, RhiXN_05782, RhiXN_06103, RhiXN_07540, RhiXN_07541, RhiXN_07864, RhiXN_09964, RhiXN_09966, RhiXN_09976, RhiXN_10066, RhiXN_10070, RhiXN_10078, RhiXN_11415, RhiXN_11533, RhiXN_11534, RhiXN_12287.
(2) 3,4-Dihydroxy-L-phenylalanine => Dopamine. 3,4-Dihydroxy-L-phenylalanine <=> Dopamine + CO2 (R02080, EC 4.1.1.28). Catalysed by aromatic-L-amino-acid/L-tryptophan decarboxylase: RhiXN_06295.
(3) Dopamine => L-Noradrenaline. Reaction R02535.
(4) L-Noradrenaline => L-Adrenaline. Reaction R02533.

Further reactions:
  L-Tyrosine <=> 3-(4-Hydroxyphenyl)pyruvate. L-Tyrosine + 2-Oxoglutarate <=> 3-(4-Hydroxyphenyl)pyruvate + L-Glutamate (R00734, EC 2.6.1.1, 2.6.1.5, 2.6.1.57, 2.6.1.9). Catalysed by histidinol-phosphate aminotransferase: RhiXN_08499; aromatic amino acid aminotransferase I / 2-aminoadipate transaminase: RhiXN_04072; aspartate aminotransferase, cytoplasmic: RhiXN_02030; aspartate aminotransferase, mitochondrial: RhiXN_11552.
  Homogentisate => 4-Maleylacetoacetate. Homogentisate + Oxygen <=> 4-Maleylacetoacetate (R02519, EC 1.13.11.5). Catalysed by homogentisate 1,2-dioxygenase: RhiXN_09683.
  5,6-Dihydroxyindole => Indole-5,6-quinone. 2 5,6-Dihydroxyindole + Oxygen <=> 2 Indole-5,6-quinone + 2 H2O (R04884, EC 1.14.18.1). Catalysed by tyrosinase: RhiXN_01179, RhiXN_01663, RhiXN_02269, RhiXN_02296, RhiXN_02337, RhiXN_05404, RhiXN_05782, RhiXN_06103, RhiXN_07540, RhiXN_07541, RhiXN_07864, RhiXN_09964, RhiXN_09966, RhiXN_09976, RhiXN_10066, RhiXN_10070, RhiXN_10078, RhiXN_11415, RhiXN_11533, RhiXN_11534, RhiXN_12287.
  L-Tyrosine => Tyramine. L-Tyrosine <=> Tyramine + CO2 (R00736, EC 4.1.1.28). Catalysed by aromatic-L-amino-acid/L-tryptophan decarboxylase: RhiXN_06295.
  Tyramine => 4-Hydroxyphenylacetaldehyde. Tyramine + H2O + Oxygen <=> 4-Hydroxyphenylacetaldehyde + Ammonia + Hydrogen peroxide (R02382, EC 1.4.3.21). Catalysed by primary-amine oxidase: RhiXN_02589.
  3-Fumarylpyruvate => Pyruvate + Fumarate. 3-Fumarylpyruvate + H2O <=> Fumarate + Pyruvate (R01085, EC 3.7.1.5). Catalysed by acylpyruvate hydrolase: RhiXN_04126.
  L-Tyrosine => Dopaquinone. 3,4-Dihydroxy-L-phenylalanine + L-Tyrosine + Oxygen <=> Dopaquinone + 3,4-Dihydroxy-L-phenylalanine + H2O (R02078, EC 1.14.18.1). Catalysed by tyrosinase: RhiXN_01179, RhiXN_01663, RhiXN_02269, RhiXN_02296, RhiXN_02337, RhiXN_05404, RhiXN_05782, RhiXN_06103, RhiXN_07540, RhiXN_07541, RhiXN_07864, RhiXN_09964, RhiXN_09966, RhiXN_09976, RhiXN_10066, RhiXN_10070, RhiXN_10078, RhiXN_11415, RhiXN_11533, RhiXN_11534, RhiXN_12287.
  3-(4-Hydroxyphenyl)pyruvate <=> 2-Hydroxy-3-(4-hydroxyphenyl)propenoate (R03342, EC 5.3.2.1). Catalysed by phenylpyruvate tautomerase: RhiXN_01503.
  Succinate semialdehyde => Succinate. Succinate semialdehyde + NAD+ + H2O <=> Succinate + NADH + H+ (R00713, EC 1.2.1.16). Catalysed by succinate-semialdehyde dehydrogenase / glutarate-semialdehyde dehydrogenase: RhiXN_04169.
  Succinate semialdehyde => Succinate. Succinate semialdehyde + NADP+ + H2O <=> Succinate + NADPH + H+ (R00714, EC 1.2.1.16, 1.2.1.79). Catalysed by succinate-semialdehyde dehydrogenase / glutarate-semialdehyde dehydrogenase: RhiXN_04169.
  Dopamine => 3,4-Dihydroxyphenylacetaldehyde. Dopamine + H2O + Oxygen <=> 3,4-Dihydroxyphenylacetaldehyde + Ammonia + Hydrogen peroxide (R04300, EC 1.4.3.21). Catalysed by primary-amine oxidase: RhiXN_02589.
  3,4-Dihydroxyphenylethyleneglycol <=> 3,4-Dihydroxymandelaldehyde. 3,4-Dihydroxyphenylethyleneglycol + NAD+ <=> 3,4-Dihydroxymandelaldehyde + NADH + H+ (R04880, EC 1.1.1.1). Catalysed by S-(hydroxymethyl)glutathione dehydrogenase / alcohol dehydrogenase: RhiXN_04005; alcohol dehydrogenase, propanol-preferring: RhiXN_09697, RhiXN_09734, RhiXN_09735.
